# Pentose and glucuronate interconversions - Acinetobacter ursingii
KEGG pathway aug00040
Organism: Acinetobacter ursingii (Prokaryotes > Bacteria > other Gammaproteobacteria > Acinetobacter)
Genes are placed on KEGG's reference pathway by orthology. The organism may not use every step.
Only part of this genome's gene assignments is listed here.
Class: Metabolism > Carbohydrate metabolism

Reactions:
- UDP-glucose <=> UDP-glucuronate. UDP-glucose + H2O + 2 NAD+ <=> UDP-glucuronate + 2 NADH + 2 H+ (R00286, EC 1.1.1.22). Catalysed by UDPglucose 6-dehydrogenase: URS_1207.
- D-Glucose 1-phosphate => UDP-glucose. UTP + D-Glucose 1-phosphate <=> Diphosphate + UDP-glucose (R00289, EC 2.7.7.9). Catalysed by UTP--glucose-1-phosphate uridylyltransferase: URS_1206.
- D-Ribulose 5-phosphate <=> D-Xylulose 5-phosphate (R01529, EC 5.1.3.1). Catalysed by ribulose-phosphate 3-epimerase: URS_0203.
